Organism: Paucilactobacillus vaccinostercus DSM 20634. Proteins placed by automatic annotation (unreviewed entries).

Member: phosphatidylglycerol--prolipoprotein diacylglyceryl transferase (EC 2.5.1.145). Genes: lgt (FC26_GL000556, A0A0R2A4L2)
  L-cysteinyl-[prolipoprotein] + a 1,2-diacyl-sn-glycero-3-phospho-(1'-sn-glycerol) = an S-1,2-diacyl-sn-glyceryl-L-cysteinyl-[prolipoprotein] + sn-glycerol 1-phosphate + H(+) [RHEA:56712]

Pathway: lipoprotein biosynthesis (diacylglyceryl transfer) (protein modification) in Paucilactobacillus vaccinostercus DSM 20634.
